Peptidyl-diphthamide biosynthesis in Tilletiopsis washingtonensis

Class: Protein modification. Proteins placed by automatic annotation (unreviewed entries).

Member: 2-(3-amino-3-carboxypropyl)histidine synthase (EC 2.5.1.108). Genes: FA09DRAFT_310763 (A0A316Z5B7)
  L-histidyl-[translation elongation factor 2] + S-adenosyl-L-methionine = 2-[(3S)-amino-3-carboxypropyl]-L-histidyl-[translation elongation factor 2] + S-methyl-5'-thioadenosine + H(+) [RHEA:36783]
Member: diphthine methyl ester synthase (EC 2.1.1.314). Genes: FA09DRAFT_327697 (A0A316ZHL5)
  2-[(3S)-amino-3-carboxypropyl]-L-histidyl-[translation elongation factor 2] + 4 S-adenosyl-L-methionine = diphthine methyl ester-[translation elongation factor 2] + 4 S-adenosyl-L-homocysteine + 3 H(+) [RHEA:42652]
Member. Genes: FA09DRAFT_284043 (A0A316Z8L4)
  [3Fe-4S](1+)-[protein] + Fe(2+)-[Dph3] = [3Fe-4S](0)-[protein] + Fe(3+)-[Dph3] [RHEA:71235]
  2 [3Fe-4S](0)-[protein] + 2 Fe(2+)-[Dph3] + NADH = 2 [4Fe-4S](1+)-[protein] + 2 [Dph3] + NAD(+) + H(+) [RHEA:71239]
Other members. Genes: FA09DRAFT_360304 (A0A316ZA77), FA09DRAFT_327802 (A0A316ZH16)
